Protein lipoylation via endogenous pathway in Aspergillus steynii IBT 23096

Class: Protein modification. Proteins placed by automatic annotation (unreviewed entries).

Sub-pathway: protein N(6)-(lipoyl)lysine from octanoyl-[acyl-carrier-protein]
Step 1 of 2: lipoyl(octanoyl) transferase (EC 2.3.1.181). Genes: P170DRAFT_462365 (A0A2I2GHQ8)
  octanoyl-[ACP] + L-lysyl-[protein] = N(6)-octanoyl-L-lysyl-[protein] + holo-[ACP] + H(+) [RHEA:17665]
Step 2 of 2: lipoyl synthase (EC 2.8.1.8). Genes: P170DRAFT_434160 (A0A2I2GHT1)
  [[Fe-S] cluster scaffold protein carrying a second [4Fe-4S](2+) cluster] + N(6)-octanoyl-L-lysyl-[protein] + 2 oxidized [2Fe-2S]-[ferredoxin] + 2 S-adenosyl-L-methionine + 4 H(+) = [[Fe-S] cluster scaffold protein] + N(6)-[(R)-dihydrolipoyl]-L-lysyl-[protein] + 4 Fe(3+) + 2 hydrogen sulfide + 2 5'-deoxyadenosine + 2 L-methionine + 2 reduced [2Fe-2S]-[ferredoxin] [RHEA:16585]
